# Photosynthesis > CAM/C4 photosynthesis > phosphoenolpyruvate (PEP) carboxylase activity

Organism: Vanilla planifolia
Source: MapMan bin assignment (PLAZA 5.0)

Photosynthesis > CAM/C4 photosynthesis > phosphoenolpyruvate (PEP) carboxylase activity > PEP carboxylase (3):
HPP92_008219 HPP92_011592 HPP92_024758

Photosynthesis > CAM/C4 photosynthesis > phosphoenolpyruvate (PEP) carboxylase activity > PEP carboxylase regulatory kinase (PPCK) (2):
- HPP92_005138
- HPP92_008606

Identifier: 1.4.1
Parent bin: Photosynthesis > CAM/C4 photosynthesis
Child terms with annotated genes: Photosynthesis > CAM/C4 photosynthesis > phosphoenolpyruvate (PEP) carboxylase activity > PEP carboxylase (3); Photosynthesis > CAM/C4 photosynthesis > phosphoenolpyruvate (PEP) carboxylase activity > PEP carboxylase regulatory kinase (PPCK) (2)
